Organism: Solanum tuberosum
Source: PlantRegMap
Method: promoter motif matches that lie in conserved elements or pass the FunTFBS conservation filter

Targets with a functional binding site (FunTFBS) (66):
PGSC0003DMG400020211, PGSC0003DMG400030703, PGSC0003DMG400026284, PGSC0003DMG400032797, PGSC0003DMG400036902, PGSC0003DMG400029387, PGSC0003DMG400015666, PGSC0003DMG400042312, PGSC0003DMG401009896, PGSC0003DMG400001620, STCESA3, PGSC0003DMG400018088, PGSC0003DMG400043152, PGSC0003DMG401005726, PGSC0003DMG400007960, PGSC0003DMG400046587, PGSC0003DMG400038085, PGSC0003DMG400004285, PGSC0003DMG400015200, PGSC0003DMG400039864, PGSC0003DMG400002483, PGSC0003DMG400024950, PGSC0003DMG400016200, PGSC0003DMG402006188, PGSC0003DMG400016394,
PGSC0003DMG400026759, PGSC0003DMG402002623, PGSC0003DMG400008402, PGSC0003DMG400025183, PGSC0003DMG400016709, PGSC0003DMG400020103, PGSC0003DMG400027954, PGSC0003DMG400014482, PGSC0003DMG400002889, PGSC0003DMG400026255, PGSC0003DMG400025778, PGSC0003DMG402027166, PGSC0003DMG400017341, PGSC0003DMG400003248, PGSC0003DMG400004895, PGSC0003DMG400026516, PGSC0003DMG400022254, PGSC0003DMG400035592, PGSC0003DMG400010893, PGSC0003DMG400014429, PGSC0003DMG400015888, PGSC0003DMG400043794, PGSC0003DMG402028588, PGSC0003DMG400004935, PGSC0003DMG400044509,
PGSC0003DMG400028958, PGSC0003DMG401015202, PGSC0003DMG400028005, PGSC0003DMG400007090, PGSC0003DMG400000803, PGSC0003DMG400012572, PGSC0003DMG400012457, PGSC0003DMG400023576, PGSC0003DMG400016515, PGSC0003DMG400004688, PGSC0003DMG400024604, PGSC0003DMG400020630, PGSC0003DMG403022314, PGSC0003DMG400029754, PGSC0003DMG400009163, PGSC0003DMG400012229

Targets with a motif in a conserved element (152):
PGSC0003DMG400000010, PGSC0003DMG400000133, PGSC0003DMG400000138, PGSC0003DMG400000360, PGSC0003DMG400000708, PGSC0003DMG400000867, PGSC0003DMG400000991, PGSC0003DMG400001042, PGSC0003DMG400001084, PGSC0003DMG400001215, PGSC0003DMG400001348, PGSC0003DMG400001508, PGSC0003DMG400001689, PGSC0003DMG400001977, PGSC0003DMG400002001, PGSC0003DMG400002144, PGSC0003DMG400002204, PGSC0003DMG400002234, PGSC0003DMG400003140, PGSC0003DMG400003568, PGSC0003DMG400003727, PGSC0003DMG400004256, PGSC0003DMG400004643, PGSC0003DMG400004888, PGSC0003DMG400004984,
PGSC0003DMG400005105, PGSC0003DMG400005160, PGSC0003DMG400005971, PGSC0003DMG400006329, PGSC0003DMG400006444, PGSC0003DMG400006741, PGSC0003DMG400006782, PGSC0003DMG400007434, PGSC0003DMG400007821, PGSC0003DMG400007990, PGSC0003DMG400008083, PGSC0003DMG400008208, PGSC0003DMG400008417, PGSC0003DMG400008788, PGSC0003DMG400009108, PGSC0003DMG400009153, PGSC0003DMG400009240, PGSC0003DMG400009458, PGSC0003DMG400009936, PGSC0003DMG400009964, PGSC0003DMG400010001, PGSC0003DMG400010126, PGSC0003DMG400010426, PGSC0003DMG400011058, PGSC0003DMG400011089,
PGSC0003DMG400011234, PGSC0003DMG400011248, PGSC0003DMG400011267, PGSC0003DMG400011583, PGSC0003DMG400012496, PGSC0003DMG400012601, PGSC0003DMG400013055, PGSC0003DMG400013440, PGSC0003DMG400013523, PGSC0003DMG400013633, PGSC0003DMG400013760, PGSC0003DMG400014220, PGSC0003DMG400014323, PGSC0003DMG400014801, PGSC0003DMG400014809, PGSC0003DMG400015186, PGSC0003DMG400015479, PGSC0003DMG400015490, PGSC0003DMG400015874, PGSC0003DMG400016144, PGSC0003DMG400016239, PGSC0003DMG400016242, PGSC0003DMG400016715, PGSC0003DMG400016956, PGSC0003DMG400017345,
PGSC0003DMG400017722, PGSC0003DMG400018307, PGSC0003DMG400018349, PGSC0003DMG400018515, PGSC0003DMG400018564, PGSC0003DMG400018755, PGSC0003DMG400019116, PGSC0003DMG400019193, PGSC0003DMG400019637, PGSC0003DMG400019671, PGSC0003DMG400019832, PGSC0003DMG400020190, PGSC0003DMG400020817, PGSC0003DMG400021602, PGSC0003DMG400021758, PGSC0003DMG400021956, PGSC0003DMG400022120, PGSC0003DMG400022213, PGSC0003DMG400022550, PGSC0003DMG400022634, PGSC0003DMG400022992, PGSC0003DMG400023876, PGSC0003DMG400023920, PGSC0003DMG400024673, PGSC0003DMG400024901,
PGSC0003DMG400025076, PGSC0003DMG400025296, PGSC0003DMG400025625, PGSC0003DMG400026335, PGSC0003DMG400027190, PGSC0003DMG400027635, PGSC0003DMG400027944, PGSC0003DMG400028137, PGSC0003DMG400028250, PGSC0003DMG400028856, PGSC0003DMG400029275, PGSC0003DMG400029325, PGSC0003DMG400030169, PGSC0003DMG400030220, PGSC0003DMG400031345, PGSC0003DMG400031371, PGSC0003DMG400031373, PGSC0003DMG400031460, PGSC0003DMG400031780, PGSC0003DMG400033908, PGSC0003DMG400035240, PGSC0003DMG400037424, PGSC0003DMG400037517, PGSC0003DMG400038055, PGSC0003DMG400038556,
PGSC0003DMG400038752, PGSC0003DMG400040010, PGSC0003DMG400042313, PGSC0003DMG400045197, PGSC0003DMG400046756, PGSC0003DMG400046968, PGSC0003DMG401002551, PGSC0003DMG401002640, PGSC0003DMG401009709, PGSC0003DMG401011945, PGSC0003DMG401012772, PGSC0003DMG401012996, PGSC0003DMG401014675, PGSC0003DMG401017464, PGSC0003DMG401017622, PGSC0003DMG401017657, PGSC0003DMG401018785, PGSC0003DMG401019261, PGSC0003DMG401026306, PGSC0003DMG401029595, PGSC0003DMG402004944, PGSC0003DMG402018519, PGSC0003DMG402022984, PGSC0003DMG402023121, PGSC0003DMG402030866,
PGSC0003DMG403011204, STMYB44

Regulon: PGSC0003DMG400026035 targets
